EMBL GEMs Acinetobacter bohemicus ANC 3994: Nucleotides
Organism: Acinetobacter bohemicus ANC 3994
3 reactions and 3 genes.
The model file names no subsystems; reactions are grouped by the subsystem or pathway that their identifiers have in BiGG, VMH, KEGG or MetaCyc, so a group may be only a fragment of its pathway.

1. Adenylate kinase (CPK1)
   CMP + CTP ⇌ 2 CDP  (cytosol)
   Genes: WP_004651351.1

2. Adenylate kinase (CYTK2_1)
   CTP + DCMP ⇌ CDP + DCDP  (cytosol)
   Genes: WP_004651351.1

3. Sulfate adenylyltransferase (SADT), EC 2.7.7.4
   ATP + H+ + Sulfate → Adenosine 5'-phosphosulfate + Diphosphate  (cytosol)
   Genes: WP_004651314.1 and WP_004651315.1